PpGpp biosynthesis in Paenibacillus terrae

Class: Purine metabolism. Proteins placed by automatic annotation (unreviewed entries).

Sub-pathway: ppGpp from GTP
Step 1 of 2: GTP diphosphokinase (EC 2.7.6.5). Genes: QD47_23125 (A0A0D7WVZ6)
  GTP + ATP = guanosine 3'-diphosphate 5'-triphosphate + AMP [RHEA:22088]

Not placed at a step:
Other members. Genes: QD47_13135 (A0A0D7X2K3), QD47_07275 (A0A0D7X4M1), QD47_12080 (A0A0D7X5W6)
